phytol salvage pathway

Organism: Musa acuminata
Source: BananaCyc enzyme list, placed on PMN pathways by enzyme name (computationally predicted pathway/genome database)

Reactions in order:
1. phytol + CTP => H+ + phytyl monophosphate + CDP (EC 2.7.1.182; RXN-7683)
   enzyme: phytol kinase, encoded by MA01_G00540
2. phytyl monophosphate + a nucleoside triphosphate => phytyl diphosphate + a nucleoside diphosphate (EC 2.7.4; RXN-7763)
   no enzyme is linked to this step in the database

Genes (1): MA01_G00540

Identifier: PWY-5107
Synonyms: phytyl-PP biosynthesis (from phytol); phytyl-diphosphate biosynthesis (from phytol)
Pathway class: Diterpenoid Biosynthesis
Linked pathways: phytyl diphosphate -> vitamin E biosynthesis (tocopherols) -> phylloquinol biosynthesis; phytol -> chlorophyll a degradation I
Evidence in the reference record: experimental
References: PMID 16306049, 16361393

Summary (from the reference record of this pathway):
General Information: During senescence chlorophyll is degraded by chlorophyllase. This results in the release of large amounts of chlorophyllide and phytol. Although the degradation pathway of chlorophyllide (see chlorophyll a degradation I) has been the subject of a number of studies, the fate of phytol is not so clear. It has been shown that chlorophyll degradation is linked to vitamin E biosynthesis (tocopherols) during senescence, prompting the hypothesis that phytol released from chlorophyll might be channeled into tocopherol synthesis via a salvage pathway. This view was further supported by the phenotype of the Arabidopsis phytol kinase mutant vte5-1. Blocking the first step of phytol salvage, the mutant seed tocopherol levels were reduced to 20% of the wild type[PMID 16361393]. Feeding experiments of Arabidopsis seedlings with radioactive phytol have indeed shown that, besides chlorophyll, free phytol is incorporated into tocopherol and a variety of undefined lipid esters [PMID 16306049]. Moreover, although it is unlikely that large amounts of phytol released from chlorophyll degradation be incorporated into phylloquinone, this compound was nevertheless identified as a product of phytol recycling along with the other lipid esters [PMID 16306049]. Enzymatic steps: Although both enzyme activities required for this pathway (phytol kinase and phytyl-P kinase activities) have been detected in plants, only the enzymes catalyzing the phytol kinase reaction has been isolated: a mutant involved in tocopherol biosynthesis in Arabidopsis (vte5-1) has been shown to be affected in phytyl-P formation. The gene affected by the mutation was subsequently shown to encode a protein with phytol kinase activity when heterologously expressed in E. coli[PMID 16361393].
